One subsystem of Gut microbiome atlas model msp_1310, a genome-scale metabolic model of unclassified Flavonifractor (metagenomic species pangenome msp_1310): 3 reactions.
The model file names no subsystems; reactions are grouped by the subsystem or pathway that their identifiers have in BiGG, VMH, KEGG or MetaCyc, so a group may be only a fragment of its pathway.

1. ATP:D-glucose 6-phosphotransferase, EC 2.7.1.1, 2.7.1.2
   ATP + D-Glucose => ADP + D-glucose-6-phosphate  (cytosol)

2. 1D-myo-Inositol 3-phosphate phosphahydrolase, EC 3.1.3.25
   H2O + Inositol 3-phosphate => Phosphate + H+ + L-Inositol  (cytosol)

3. dTTP:alpha-D-glucose-1-phosphate thymidylyltransferase, EC 2.7.7.24, 2.7.7.33
   Glucose-1-phosphate + TTP <=> PPi + dTDPglucose  (cytosol)

Subsystem: Streptomycin biosynthesis